Regulon: PH01001397G0220 targets
Species: Phyllostachys heterocycla
Database: PlantRegMap
Method: promoter scan with the factor's binding motif, no further support

Genes with the motif in their promoter (177):
PH01000000G0560, PH01000000G2620, PH01000000G6460, PH01000010G0460, PH01000012G1040, PH01000013G2450, PH01000019G2340, PH01000021G2170, PH01000022G1030, PH01000022G1180, PH01000028G1600, PH01000031G0970, PH01000040G0690, PH01000042G1430, PH01000045G1170, PH01000051G0800, PH01000058G0470, PH01000064G1560, PH01000066G1050, PH01000067G0410, PH01000082G0760, PH01000086G1190, PH01000087G1540, PH01000106G0760, PH01000107G1640,
PH01000109G1480, PH01000124G0020, PH01000127G0800, PH01000130G0110, PH01000133G0730, PH01000144G1250, PH01000150G1230, PH01000152G0680, PH01000158G0540, PH01000162G1260, PH01000168G0040, PH01000174G0740, PH01000184G0240, PH01000191G0770, PH01000206G0370, PH01000229G1370, PH01000232G0210, PH01000255G1170, PH01000261G0530, PH01000271G0130, PH01000271G0580, PH01000273G0650, PH01000290G0440, PH01000290G0460, PH01000291G1050,
PH01000305G0920, PH01000312G0200, PH01000318G0600, PH01000337G0030, PH01000342G1030, PH01000371G0800, PH01000381G0230, PH01000390G0430, PH01000401G1040, PH01000402G1010, PH01000409G0530, PH01000413G0600, PH01000422G0320, PH01000435G0980, PH01000448G0550, PH01000449G0940, PH01000462G0610, PH01000478G0180, PH01000489G0740, PH01000543G0050, PH01000545G0390, PH01000607G0640, PH01000607G0650, PH01000645G0210, PH01000656G0500,
PH01000682G0550, PH01000700G0550, PH01000708G0190, PH01000723G0030, PH01000738G0120, PH01000773G0250, PH01000816G0510, PH01000823G0100, PH01000936G0260, PH01000948G0110, PH01000968G0650, PH01000985G0420, PH01001010G0270, PH01001020G0310, PH01001042G0210, PH01001122G0330, PH01001142G0060, PH01001143G0250, PH01001154G0060, PH01001174G0200, PH01001214G0050, PH01001232G0310, PH01001234G0480, PH01001251G0240, PH01001264G0440,
PH01001321G0140, PH01001336G0290, PH01001385G0510, PH01001405G0100, PH01001415G0290, PH01001418G0390, PH01001454G0440, PH01001490G0240, PH01001497G0450, PH01001515G0120, PH01001516G0130, PH01001525G0080, PH01001531G0320, PH01001537G0050, PH01001597G0310, PH01001597G0370, PH01001619G0310, PH01001620G0080, PH01001629G0480, PH01001683G0060, PH01001748G0130, PH01001756G0310, PH01001773G0020, PH01001780G0410, PH01001926G0380,
PH01001931G0060, PH01001939G0210, PH01001963G0320, PH01001994G0060, PH01002000G0400, PH01002029G0030, PH01002050G0280, PH01002055G0270, PH01002057G0100, PH01002074G0110, PH01002095G0070, PH01002152G0120, PH01002194G0210, PH01002230G0130, PH01002295G0240, PH01002305G0360, PH01002526G0340, PH01002699G0240, PH01002743G0240, PH01002859G0100, PH01002909G0090, PH01002971G0130, PH01003011G0190, PH01003042G0250, PH01003102G0030,
PH01003243G0030, PH01003525G0140, PH01003629G0080, PH01003676G0010, PH01003722G0110, PH01003839G0040, PH01003906G0140, PH01003915G0040, PH01003953G0070, PH01004068G0100, PH01004336G0120, PH01004336G0130, PH01004456G0020, PH01004477G0140, PH01004780G0050, PH01004943G0040, PH01005066G0040, PH01005081G0050, PH01005225G0070, PH01005243G0060, PH01005464G0070, PH01005955G0080, PH01006583G0030, PH01007024G0030, PH01007776G0020,
PH01068356G0010, PH01100083G0010
